L-phenylalanine biosynthesis in Microvirga tunisiensis

Class: Amino-acid biosynthesis. Proteins placed by automatic annotation (unreviewed entries).

Sub-pathway: phenylpyruvate from prephenate
Step 1 of 1: prephenate dehydratase (EC 4.2.1.51). Genes: FS320_09195 (A0A5N7MN42)
  prephenate + H(+) = 3-phenylpyruvate + CO2 + H2O [RHEA:21648]
